Thiamine biosynthesis in Rhodobiaceae bacterium SMS8

Genome GCA_003330885.1 (Alphaproteobacteria); 6 of 11 orthologous groups present.

- ThiC, 4-amino-2-methyl-5-hydroxymethylpyrimidine (HMP) synthase ThiC (COG0422; EC 4.1.99.17): RHODOSMS8_02176 (AWZ01705.1, 622 aa)
- ThiD, Hydroxymethylpyrimidine/phosphomethylpyrimidine kinase (COG0351; EC 2.7.1.49;EC 2.7.4.7): RHODOSMS8_02195 (AWZ01722.1, 275 aa)
- ThiS, Sulfur carrier protein ThiS (COG2104): RHODOSMS8_00741 (AWZ00294.1, 66 aa)
- ThiE, Thiamine monophosphate synthase (COG0352; EC 2.5.1.3): RHODOSMS8_02226 (AWZ01752.1, 222 aa), RHODOSMS8_03093 (AWZ02603.1, 177 aa)
- ThiG, Thiazole synthase ThiGH, ThiG subunit (COG2022; EC 2.8.1.10): RHODOSMS8_00742 (AWZ00295.1, 268 aa)
- ThiL, Thiamine monophosphate kinase (COG0611; EC 2.7.4.16): RHODOSMS8_01221 (AWZ00763.1, 331 aa)
Not found in this genome: ThiI (COG0301), ThiH (COG1060), ThiM (COG2145), ThiN (COG1564), ThiR (COG1992)
